# Glyoxylate and dicarboxylate metabolism - Citrobacter enshiensis
KEGG pathway cens00630
Organism: Citrobacter enshiensis (Prokaryotes > Bacteria > Enterobacteria > Citrobacter)
Derived from the reference map by orthology, which does not show that the pathway is active here.
Class: Metabolism > Carbohydrate metabolism

Glyoxylate cycle (module M00012, complete in this genome)
1. Acetyl-CoA + Oxaloacetate <=> Citrate. Citrate + CoA <=> Acetyl-CoA + H2O + Oxaloacetate (R00351, EC 2.3.3.1, 2.3.3.5). Catalysed by citrate synthase: P2W74_16010; 2-methylcitrate synthase: prpC (P2W74_17865).
2. Citrate <=> cis-Aconitate. Citrate <=> cis-Aconitate + H2O (R01325, EC 4.2.1.3). Catalysed by aconitate hydratase: acnA (P2W74_11135); aconitate hydratase 2 / 2-methylisocitrate dehydratase: acnB (P2W74_18940).
3. cis-Aconitate <=> Isocitrate. Isocitrate <=> cis-Aconitate + H2O (R01900, EC 4.2.1.3). Catalysed by aconitate hydratase: acnA; aconitate hydratase 2 / 2-methylisocitrate dehydratase: acnB.
4. Isocitrate => Glyoxylate. Isocitrate <=> Succinate + Glyoxylate (R00479, EC 4.1.3.1). Catalysed by isocitrate/methylisocitrate lyase: aceA (P2W74_21670).
5. Acetyl-CoA + Glyoxylate <=> (S)-Malate. (S)-Malate + CoA <=> Acetyl-CoA + H2O + Glyoxylate (R00472, EC 2.3.3.9). Catalysed by malate synthase: aceB (P2W74_21675).
6. (S)-Malate <=> Oxaloacetate. (S)-Malate + NAD+ <=> Oxaloacetate + NADH + H+ (R00342, EC 1.1.1.37). Catalysed by malate dehydrogenase: mdh (P2W74_02225).

Further reactions
  Acetyl-CoA => Acetoacetyl-CoA. 2 Acetyl-CoA <=> CoA + Acetoacetyl-CoA (R00238, EC 2.3.1.9). Catalysed by acetyl-CoA C-acetyltransferase: P2W74_04305, P2W74_07630, P2W74_12110.
  (R)-Methylmalonyl-CoA <=> Succinyl-CoA (R00833, EC 5.4.99.2). Catalysed by methylmalonyl-CoA mutase: scpA (P2W74_03860).
  2-Phosphoglycolate => Glycolate. 2-Phosphoglycolate + H2O <=> Glycolate + Orthophosphate (R01334, EC 3.1.3.18). Catalysed by phosphoglycolate phosphatase: gph (P2W74_01550).
  Glycine => L-Serine. 5,10-Methylenetetrahydrofolate + Glycine + H2O <=> Tetrahydrofolate + L-Serine (R00945, EC 2.1.2.1). Catalysed by glycine hydroxymethyltransferase: P2W74_06125.
  Hydroxypyruvate => D-Glycerate. D-Glycerate + NAD+ <=> Hydroxypyruvate + NADH + H+ (R01388, EC 1.1.1.81). Catalysed by glyoxylate/hydroxypyruvate/2-ketogluconate reductase: ghrB (P2W74_00750); glyoxylate/hydroxypyruvate reductase: ghrA (P2W74_14390).
  Hydroxypyruvate => D-Glycerate. D-Glycerate + NADP+ <=> Hydroxypyruvate + NADPH + H+ (R01392, EC 1.1.1.79, 1.1.1.81). Catalysed by glyoxylate/hydroxypyruvate/2-ketogluconate reductase: ghrB; glyoxylate/hydroxypyruvate reductase: ghrA.
  Glycine => Ammonia. Glycine + Tetrahydrofolate + NAD+ <=> 5,10-Methylenetetrahydrofolate + Ammonia + CO2 + NADH + H+ (R01221, EC 1.4.1.27). Catalysed by glycine cleavage system P protein (glycine dehydrogenase): gcvP (P2W74_03925); dihydrolipoyl dehydrogenase: lpdA (P2W74_18960), lpdA (P2W74_21460); glycine cleavage system T protein (aminomethyltransferase): gcvT (P2W74_03915); glycine cleavage system H protein: gcvH (P2W74_03920).
  L-Glutamate => L-threo-3-Methylaspartate. L-threo-3-Methylaspartate <=> L-Glutamate (R00262, EC 5.4.99.1). Catalysed by methylaspartate mutase sigma subunit: glmS (P2W74_15905); methylaspartate mutase epsilon subunit: P2W74_15915.
  L-threo-3-Methylaspartate => Mesaconate. L-threo-3-Methylaspartate <=> Mesaconate + Ammonia (R03696, EC 4.3.1.2). Catalysed by methylaspartate ammonia-lyase: P2W74_15920.
  Formate <=> CO2. Formate + NAD+ <=> H+ + CO2 + NADH (R00519, EC 1.17.1.9). Catalysed by formate dehydrogenase major subunit: fdnG (P2W74_22530); formate dehydrogenase iron-sulfur subunit: fdxH (P2W74_22535); formate dehydrogenase subunit gamma: fdoI (P2W74_22540).
  Glycolaldehyde <=> Glycolate. Glycolaldehyde + NAD+ + H2O <=> Glycolate + NADH + H+ (R01333, EC 1.2.1.21). Catalysed by lactaldehyde dehydrogenase / glycolaldehyde dehydrogenase: aldA (P2W74_11720).
  Glycolate <=> Glyoxylate. Glycolate + NADP+ <=> Glyoxylate + NADPH + H+ (R00465, EC 1.1.1.79). Catalysed by glyoxylate/hydroxypyruvate/2-ketogluconate reductase: ghrB; glyoxylate/hydroxypyruvate reductase: ghrA.
  L-Glutamate => L-Glutamine. ATP + L-Glutamate + Ammonia <=> ADP + Orthophosphate + L-Glutamine (R00253, EC 6.3.1.2). Catalysed by glutamine synthetase: glnA (P2W74_22650).
  D-Glycerate => 2-Phospho-D-glycerate. D-Glycerate + ATP <=> 2-Phospho-D-glycerate + ADP (R08572, EC 2.7.1.165). Catalysed by glycerate 2-kinase: P2W74_04605.
  Acetate => Acetyl-CoA. ATP + Acetate + CoA <=> AMP + Diphosphate + Acetyl-CoA (R00235, EC 6.2.1.1). Catalysed by acetyl-CoA synthetase: acs (P2W74_21330).
  (R,R)-Tartaric acid <=> Oxaloacetate. (R,R)-Tartaric acid <=> Oxaloacetate + H2O (R00339, EC 4.2.1.32). Catalysed by L(+)-tartrate dehydratase alpha subunit: ttdA (P2W74_03240); L(+)-tartrate dehydratase beta subunit: ttdB (P2W74_03235).
  4-Hydroxy-2-oxoglutarate <=> Pyruvate + Glyoxylate (R00470, EC 4.1.3.42). Catalysed by 2-dehydro-3-deoxyphosphogluconate aldolase / (4S)-4-hydroxy-2-oxoglutarate aldolase: kdgA (P2W74_14035).
  N-Formylderivatives => Formate. 10-Formyltetrahydrofolate + H2O <=> Formate + Tetrahydrofolate (R00944, EC 3.5.1.10). Catalysed by formyltetrahydrofolate deformylase: purU (P2W74_10605).
  Ethylene glycol <=> Glycolaldehyde. Ethylene glycol + NAD+ <=> Glycolaldehyde + NADH + H+ (R01781, EC 1.1.1.77). Catalysed by lactaldehyde reductase: fucO (P2W74_04550).
  meso-Tartaric acid <=> 2-Hydroxy-3-oxosuccinate. meso-Tartaric acid + NAD+ <=> 2-Hydroxy-3-oxosuccinate + NADH + H+ (R02545, EC 1.1.1.93). Catalysed by tartrate dehydrogenase/decarboxylase / D-malate dehydrogenase: P2W74_13715.
  (R,R)-Tartaric acid <=> 2-Hydroxy-3-oxosuccinate. (R,R)-Tartaric acid + NAD+ <=> 2-Hydroxy-3-oxosuccinate + NADH + H+ (R06180, EC 1.1.1.93). Catalysed by tartrate dehydrogenase/decarboxylase / D-malate dehydrogenase: P2W74_13715.

Compounds on the reference map, across all species
Oxygen; CO2; Ammonia; Pyruvate; Acetyl-CoA; L-Glutamate; 2-Oxoglutarate; Hydrogen peroxide; Acetate; Oxaloacetate; Glycine; Succinate; Glyoxylate; Formate; L-Glutamine; L-Serine; Succinyl-CoA; Propanoyl-CoA; Glycerone phosphate; Butanoyl-CoA; (S)-Malate; Citrate; Glycolate; Hydroxypyruvate; 3-Phospho-D-glycerate; Oxalate; D-Glycerate; Glycolaldehyde; Isocitrate; Oxalyl-CoA; Acetoacetyl-CoA; cis-Aconitate; meso-Tartaric acid; 2-Phospho-D-glycerate; (S)-Methylmalonyl-CoA; Formyl-CoA; Crotonoyl-CoA; Pentanoyl-CoA; (R,R)-Tartaric acid; Dihydroxyfumarate; 2-Phosphoglycolate; 4-Hydroxy-2-oxoglutarate; 2-Hydroxy-3-oxopropanoate; D-Ribulose 1,5-bisphosphate; (R)-Methylmalonyl-CoA; Ethylene glycol; Mesaconate; 3-Ethylmalate; 3-Oxalomalate; 3-Propylmalate; Formyl phosphate; 2-Hydroxy-3-oxoadipate; 2-Hydroxy-3-oxosuccinate; trans-2,3-Epoxysuccinate; (R)-3-Hydroxybutanoyl-CoA; L-threo-3-Methylaspartate; L-Malyl-CoA; L-erythro-3-Methylmalyl-CoA; 2-Methylfumaryl-CoA; N-Formylderivatives; (2S)-Ethylmalonyl-CoA; (2S)-Methylsuccinyl-CoA; (2R)-Ethylmalonyl-CoA; D-Ribulose 1-phosphate

Modules complete in this genome
  Glyoxylate cycle (M00012)
  Glycine cleavage system (M00621)

Related pathways
  Glycolysis / Gluconeogenesis; Citrate cycle (TCA cycle); Pentose phosphate pathway; Ascorbate and aldarate metabolism; Fatty acid degradation; Purine metabolism; Alanine, aspartate and glutamate metabolism; Glycine, serine and threonine metabolism; Pyruvate metabolism; Carbon fixation by Calvin cycle; Vitamin B6 metabolism; Nitrogen metabolism
